DNA replication in Streptomyces zagrosensis

Class: Genetic information processing. Proteins placed by automatic annotation (unreviewed entries).

Member: ribonucleoside-diphosphate reductase (EC 1.17.4.1). Genes: FHS42_003937 (A0A7W9QB16), FHS42_003938 (A0A7W9QB32)
  a 2'-deoxyribonucleoside 5'-diphosphate + [thioredoxin]-disulfide + H2O = a ribonucleoside 5'-diphosphate + [thioredoxin]-dithiol [RHEA:23252]
